Amino acid metabolism > biosynthesis > shikimate family > shikimate pathway > 3-dehydroquinate dehydratase and shikimate dehydrogenase
Fragaria vesca, MapMan bin assignment (PLAZA 5.0)

Identifier: 4.1.5.1.3
Parent bin: Amino acid metabolism > biosynthesis > shikimate family > shikimate pathway

Genes assigned to this bin (4):
- FvH4_6g04660
- FvH4_1g23232
- FvH4_1g23213
- FvH4_6g04670
